Pathway: Histidine metabolism - Marmota marmota marmota (Alpine marmot)
KEGG pathway mmma00340
Organism: Marmota marmota marmota (Alpine marmot) (Eukaryotes > Animals > Mammals > Rodents)
Projected from a reference pathway through KEGG orthologs, so not all of it need apply to this organism.
Class: Metabolism > Amino acid metabolism

Histidine degradation, histidine => N-formiminoglutamate => glutamate (module M00045, partly present):
Step 1: L-Histidine => Urocanate. Reaction R01168. No gene is listed for this step.
Step 2: Urocanate => 4-Imidazolone-5-propanoate. 4-Imidazolone-5-propanoate <=> Urocanate + H2O (R02914, EC 4.2.1.49). Catalysed by urocanate hydratase: 107161001, Uroc1 (107150160).
Step 3: 4-Imidazolone-5-propanoate => N-Formimino-L-glutamate. 4-Imidazolone-5-propanoate + H2O <=> N-Formimino-L-glutamate (R02288, EC 3.5.2.7). Catalysed by imidazolonepropionase: Amdhd1 (107139998).
Step 4: N-Formimino-L-glutamate => N-Formyl-L-glutamate. Reaction R02286. No gene is listed for this step.
Step 5: N-Formyl-L-glutamate => L-Glutamate. Reaction R00525. No gene is listed for this step.
* Alternative to steps 4-5: N-Formimino-L-glutamate <=> L-Glutamate. 5-Formiminotetrahydrofolate + L-Glutamate <=> Tetrahydrofolate + N-Formimino-L-glutamate (R02287, EC 2.1.2.5). Catalysed by glutamate formiminotransferase / formiminotetrahydrofolate cyclodeaminase: Ftcd (107136557).

Further reactions:
* N(pi)-Methyl-L-histidine => beta-Alanyl-N(pi)-methyl-L-histidine. ATP + N(pi)-Methyl-L-histidine + beta-Alanine <=> ADP + Orthophosphate + beta-Alanyl-N(pi)-methyl-L-histidine (R03286, EC 6.3.2.11). Catalysed by carnosine synthase: Carns1 (107156877).
* beta-Alanyl-N(pi)-methyl-L-histidine => N(pi)-Methyl-L-histidine. beta-Alanyl-N(pi)-methyl-L-histidine + H2O <=> beta-Alanine + N(pi)-Methyl-L-histidine (R03288, EC 3.4.13.20). Catalysed by beta-Ala-His dipeptidase: Cndp1 (107153992).
* Imidazole-4-acetaldehyde => Imidazole-4-acetate. Imidazole-4-acetaldehyde + NAD+ + H2O <=> Imidazole-4-acetate + NADH + H+ (R04065, EC 1.2.1.3). Catalysed by aldehyde dehydrogenase (NAD+): Aldh16a1 (107151252), Aldh1b1 (107147775), Aldh2 (107156443), Aldh3a2 (107157132); aldehyde dehydrogenase family 9 member A1: Aldh9a1 (107147436); aldehyde dehydrogenase family 7 member A1: Aldh7a1 (107143029).
* N-Formyl-L-aspartate => L-Aspartate. N-Formyl-L-aspartate + H2O <=> Formate + L-Aspartate (R00526, EC 3.5.1.15). Catalysed by aspartoacylase: Aspa (107159402), 107155184.
* L-Histidine => Carnosine. ATP + L-Histidine + beta-Alanine <=> ADP + Orthophosphate + Carnosine (R01164, EC 6.3.2.11). Catalysed by carnosine synthase: Carns1.
* Carnosine => L-Histidine. Carnosine + H2O <=> beta-Alanine + L-Histidine (R01166, EC 3.4.13.18, 3.4.13.20). Catalysed by beta-Ala-His dipeptidase: Cndp1; cytosolic nonspecific dipeptidase: Cndp2 (107153990).
* L-Histidine => Histamine. L-Histidine <=> Histamine + CO2 (R01167, EC 4.1.1.22). Catalysed by histidine decarboxylase: Hdc (107137622).
* Histamine => Imidazole-4-acetaldehyde. Histamine + Oxygen + H2O <=> Imidazole-4-acetaldehyde + Ammonia + Hydrogen peroxide (R02150, EC 1.4.3.22). Catalysed by diamine oxidase: Aoc1 (107148941).
* Histamine => N-Methylhistamine. S-Adenosyl-L-methionine + Histamine <=> S-Adenosyl-L-homocysteine + N-Methylhistamine (R02155, EC 2.1.1.8). Catalysed by histamine N-methyltransferase: Hnmt (107136821).
* N-Methylhistamine => Methylimidazole acetaldehyde. N-Methylhistamine + H2O + Oxygen <=> Methylimidazole acetaldehyde + Ammonia + Hydrogen peroxide (R04674, EC 1.4.3.22, 1.4.3.4). Catalysed by monoamine oxidase: 107144315, Maoa (107144205); diamine oxidase: Aoc1.
* Methylimidazole acetaldehyde => Methylimidazoleacetic acid. Methylimidazole acetaldehyde + NAD+ + H2O <=> Methylimidazoleacetic acid + NADH + H+ (R04996, EC 1.2.1.5). Catalysed by aldehyde dehydrogenase (NAD(P)+): 107135191, 107157016, Aldh3b1 (107157018), Aldh3a1 (107157129).
* Carnosine => beta-Alanyl-N(pi)-methyl-L-histidine. S-Adenosyl-L-methionine + Carnosine <=> S-Adenosyl-L-homocysteine + beta-Alanyl-N(pi)-methyl-L-histidine (R02144, EC 2.1.1.22). Catalysed by carnosine N-methyltransferase: Carnmt1 (107148209).

Compounds on the reference map, across all species:
L-Glutamate; 2-Oxoglutarate; L-Aspartate; 5-Phospho-alpha-D-ribose 1-diphosphate; L-Histidine; Carnosine; Histamine; N-Formimino-L-glutamate; Urocanate; L-Histidinol; N-Formyl-L-aspartate; N-Formyl-L-glutamate; L-Histidinol phosphate; N(pi)-Methyl-L-histidine; beta-Alanyl-N(pi)-methyl-L-histidine; 3-(Imidazol-4-yl)-2-oxopropyl phosphate; L-Histidinal; 1-(5-Phospho-D-ribosyl)-ATP; Phosphoribosyl-AMP; Imidazole-4-acetate; Imidazol-5-yl-pyruvate; N-Formimino-L-aspartate; 4-Imidazolone-5-propanoate; 1-(5-Phosphoribosyl)imidazole-4-acetate; D-erythro-1-(Imidazol-4-yl)glycerol 3-phosphate; 1-(5'-Phosphoribosyl)-5-amino-4-imidazolecarboxamide; 5-(5-Phospho-D-ribosylaminoformimino)-1-(5-phosphoribosyl)-imidazole-4-carboxamide; N-(5'-Phospho-D-1'-ribulosylformimino)-5-amino-1-(5''-phospho-D-ribosyl)-4-imidazolecarboxamide; N-Methylhistamine; Imidazole-4-acetaldehyde; (1-Ribosylimidazole)-4-acetate; 4-Imidazolone-5-acetate; 4-(beta-Acetylaminoethyl)imidazole; Hydantoin-5-propionate; Imidazole lactate; Ergothioneine; Thiourocanic acid; 4-Oxoglutaramate; Hercynine; Methylimidazole acetaldehyde; Methylimidazoleacetic acid; N-Carbamyl-L-glutamate; Isoglutamine; Formylisoglutamine; Dihydrourocanate; S-(Hercyn-2-yl)-L-cysteine S-oxide; gamma-L-Glutamyl-S-(hercyn-2-yl)-L-cysteine S-oxide

Related pathways:
* Pentose phosphate pathway; Purine metabolism; Alanine, aspartate and glutamate metabolism
